A KEGG organism pathway
Organism: Fulvivirga maritima (Prokaryotes > Bacteria > Bacteroidota > Fulvivirga)
Derived from the reference map by orthology, which does not show that the pathway is active here.

[Reaction sequence 1]
1. alpha-D-Glucose => alpha-D-Glucose 6-phosphate. ATP + alpha-D-Glucose <=> ADP + alpha-D-Glucose 6-phosphate (R01786, EC 2.7.1.2). Catalysed by glucokinase: LVD15_00685, LVD15_19225, LVD15_20560. Alternatively: Polyphosphate + alpha-D-Glucose <=> Polyphosphate + alpha-D-Glucose 6-phosphate (R02189, EC 2.7.1.63). Catalysed by polyphosphate glucokinase: LVD15_20430.
2. alpha-D-Glucose 6-phosphate <=> D-Fructose 6-phosphate (R13199, EC 5.3.1.9). Catalysed by glucose-6-phosphate isomerase: pgi (LVD15_19805).
3. D-Fructose 6-phosphate => D-Fructose 1,6-bisphosphate. ATP + D-Fructose 6-phosphate <=> ADP + D-Fructose 1,6-bisphosphate (R00756, EC 2.7.1.11). Catalysed by 6-phosphofructokinase 1: pfkA (LVD15_20570); ATP-dependent phosphofructokinase / diphosphate-dependent phosphofructokinase: LVD15_07430.
4. D-Fructose 1,6-bisphosphate <=> Glycerone phosphate + D-Glyceraldehyde 3-phosphate (R01068, EC 4.1.2.13). Catalysed by fructose-bisphosphate aldolase, class II: fbaA (LVD15_05770).
5. Glycerone phosphate <=> D-Glyceraldehyde 3-phosphate. D-Glyceraldehyde 3-phosphate <=> Glycerone phosphate (R01015, EC 5.3.1.1). Catalysed by triosephosphate isomerase (TIM): tpiA (LVD15_08455).
6. D-Glyceraldehyde 3-phosphate <=> 3-Phospho-D-glyceroyl phosphate. D-Glyceraldehyde 3-phosphate + Orthophosphate + NAD+ <=> 3-Phospho-D-glyceroyl phosphate + NADH + H+ (R01061, EC 1.2.1.12). Catalysed by glyceraldehyde 3-phosphate dehydrogenase (phosphorylating): gap (LVD15_15055).
7. 3-Phospho-D-glyceroyl phosphate <=> 3-Phospho-D-glycerate. ATP + 3-Phospho-D-glycerate <=> ADP + 3-Phospho-D-glyceroyl phosphate (R01512, EC 2.7.2.3). Catalysed by phosphoglycerate kinase: LVD15_00760.
8. 3-Phospho-D-glycerate <=> 2-Phospho-D-glycerate. 2-Phospho-D-glycerate <=> 3-Phospho-D-glycerate (R01518, EC 5.4.2.12). Catalysed by 2,3-bisphosphoglycerate-independent phosphoglycerate mutase: gpmI (LVD15_06930).
9. 2-Phospho-D-glycerate <=> Phosphoenolpyruvate. 2-Phospho-D-glycerate <=> Phosphoenolpyruvate + H2O (R00658, EC 4.2.1.11). Catalysed by enolase 1/2/3: eno (LVD15_10845).
10. Phosphoenolpyruvate => Pyruvate. ATP + Pyruvate <=> ADP + Phosphoenolpyruvate (R00200, EC 2.7.1.40). Catalysed by pyruvate kinase: LVD15_07605, pyk (LVD15_13725).

[Reaction sequence 2]
1. Oxaloacetate => Phosphoenolpyruvate. ATP + Oxaloacetate <=> ADP + Phosphoenolpyruvate + CO2 (R00341, EC 4.1.1.49). Catalysed by phosphoenolpyruvate carboxykinase (ATP): pckA (LVD15_18155).
2. Phosphoenolpyruvate <=> 2-Phospho-D-glycerate. Reaction R00658 (eno), as in step 9 of reaction sequence 1.
3. 2-Phospho-D-glycerate <=> 3-Phospho-D-glycerate. Reaction R01518 (gpmI), as in step 8 of reaction sequence 1.
4. 3-Phospho-D-glycerate <=> 3-Phospho-D-glyceroyl phosphate. Reaction R01512 (LVD15_00760), as in step 7 of reaction sequence 1.
5. 3-Phospho-D-glyceroyl phosphate <=> D-Glyceraldehyde 3-phosphate. Reaction R01061 (gap), as in step 6 of reaction sequence 1.
6. D-Glyceraldehyde 3-phosphate <=> Glycerone phosphate. Reaction R01015 (tpiA), as in step 5 of reaction sequence 1.
7. Glycerone phosphate + D-Glyceraldehyde 3-phosphate <=> D-Fructose 1,6-bisphosphate. Reaction R01068 (fbaA), as in step 4 of reaction sequence 1.
8. D-Fructose 1,6-bisphosphate => D-Fructose 6-phosphate. D-Fructose 1,6-bisphosphate + H2O <=> D-Fructose 6-phosphate + Orthophosphate (R00762, EC 3.1.3.11). Catalysed by fructose-1,6-bisphosphatase I: fbp (LVD15_13085).

[Reaction sequence 3]
1. Pyruvate + Thiamin diphosphate => 2-(alpha-Hydroxyethyl)thiamine diphosphate. Pyruvate + Thiamin diphosphate <=> 2-(alpha-Hydroxyethyl)thiamine diphosphate + CO2 (R00014, EC 1.2.4.1). Catalysed by pyruvate dehydrogenase E1 component subunit alpha: pdhA (LVD15_04940); pyruvate dehydrogenase E1 component subunit beta: LVD15_25235; pyruvate dehydrogenase E1 component: LVD15_20930.
2. 2-(alpha-Hydroxyethyl)thiamine diphosphate + Enzyme N6-(lipoyl)lysine <=> [Dihydrolipoyllysine-residue acetyltransferase] S-acetyldihydrolipoyllysine + Thiamin diphosphate (R03270, EC 1.2.4.1). Catalysed by pyruvate dehydrogenase E1 component subunit alpha: pdhA; pyruvate dehydrogenase E1 component subunit beta: LVD15_25235; pyruvate dehydrogenase E1 component: LVD15_20930.
3. [Dihydrolipoyllysine-residue acetyltransferase] S-acetyldihydrolipoyllysine <=> Acetyl-CoA + Enzyme N6-(dihydrolipoyl)lysine. Acetyl-CoA + Enzyme N6-(dihydrolipoyl)lysine <=> CoA + [Dihydrolipoyllysine-residue acetyltransferase] S-acetyldihydrolipoyllysine (R02569, EC 2.3.1.12). Catalysed by pyruvate dehydrogenase E2 component (dihydrolipoyllysine-residue acetyltransferase): LVD15_17805, LVD15_20925.
  Alternative to steps 1-3: Pyruvate => Acetyl-CoA. Pyruvate + CoA + NAD+ <=> Acetyl-CoA + CO2 + NADH + H+ (R00209, EC 1.2.1.104). Catalysed by pyruvate dehydrogenase E1 component subunit alpha: pdhA; pyruvate dehydrogenase E1 component subunit beta: LVD15_25235; pyruvate dehydrogenase E1 component: LVD15_20930; dihydrolipoyl dehydrogenase: lpdA (LVD15_06050), lpdA (LVD15_09050), LVD15_25775; pyruvate dehydrogenase E2 component (dihydrolipoyllysine-residue acetyltransferase): LVD15_17805, LVD15_20925.
4. Enzyme N6-(dihydrolipoyl)lysine <=> Enzyme N6-(lipoyl)lysine. Enzyme N6-(dihydrolipoyl)lysine + NAD+ <=> Enzyme N6-(lipoyl)lysine + NADH + H+ (R07618, EC 1.8.1.4). Catalysed by dihydrolipoyl dehydrogenase: lpdA, LVD15_25775.

[Further reactions]
  alpha-D-Glucose <=> beta-D-Glucose (R01602, EC 5.1.3.3). Catalysed by aldose 1-epimerase: LVD15_01455.
  beta-D-Glucose => beta-D-Glucose 6-phosphate. ATP + beta-D-Glucose <=> ADP + beta-D-Glucose 6-phosphate (R01600, EC 2.7.1.2). Catalysed by glucokinase: LVD15_00685, LVD15_19225, LVD15_20560.
  beta-D-Glucose => beta-D-Glucose 6-phosphate. Polyphosphate + beta-D-Glucose <=> Polyphosphate + beta-D-Glucose 6-phosphate (R02187, EC 2.7.1.63). Catalysed by polyphosphate glucokinase: LVD15_20430.
  alpha-D-Glucose 6-phosphate <=> beta-D-Glucose 6-phosphate (R02739, EC 5.3.1.9). Catalysed by glucose-6-phosphate isomerase: pgi.
  alpha-D-Glucose 6-phosphate <=> beta-D-Fructose 6-phosphate (R02740, EC 5.3.1.9). Catalysed by glucose-6-phosphate isomerase: pgi.
  D-Fructose 6-phosphate <=> D-Fructose 1,6-bisphosphate. Diphosphate + D-Fructose 6-phosphate <=> Orthophosphate + D-Fructose 1,6-bisphosphate (R00764, EC 2.7.1.90). Catalysed by ATP-dependent phosphofructokinase / diphosphate-dependent phosphofructokinase: LVD15_07430.
  D-Glyceraldehyde 3-phosphate => 3-Phospho-D-glycerate. D-Glyceraldehyde 3-phosphate + NADP+ + H2O <=> 3-Phospho-D-glycerate + NADPH + H+ (R01058, EC 1.2.1.9). Catalysed by glyceraldehyde-3-phosphate dehydrogenase (NADP+): LVD15_17215.
  Acetate => Acetyl-CoA. ATP + Acetate + CoA <=> AMP + Diphosphate + Acetyl-CoA (R00235, EC 6.2.1.1). Catalysed by acetyl-CoA synthetase: acs (LVD15_06320).
  Ethanol <=> Acetaldehyde. Ethanol + NADP+ <=> Acetaldehyde + NADPH + H+ (R00746, EC 1.1.1.2). Catalysed by alcohol dehydrogenase (NADP+): LVD15_20795, LVD15_24140.
  D-Glucose 1-phosphate => alpha-D-Glucose. D-Glucose 1-phosphate + H2O <=> alpha-D-Glucose + Orthophosphate (R00947, EC 3.1.3.10). Catalysed by glucose-1-phosphatase: LVD15_17760.
  D-Glucose 1-phosphate <=> alpha-D-Glucose 6-phosphate (R00959, EC 5.4.2.2). Catalysed by phosphoglucomutase: LVD15_16305.

Name of this pathway: Glycolysis / Gluconeogenesis - Fulvivirga maritima
KEGG pathway fmm00010
Class: Metabolism > Carbohydrate metabolism

[Modules complete in this genome]
  Glycolysis, core module involving three-carbon compounds (M00002)
  Gluconeogenesis, oxaloacetate => fructose-6P (M00003)
  Glycolysis (Embden-Meyerhof pathway), glucose => pyruvate (M00001)
  Pyruvate oxidation, pyruvate => acetyl-CoA (M00307)
